Organism: Davidia involucrata
Source: MapMan bin assignment (PLAZA 5.0)

Genes assigned to this bin (2):
- Dinv42746
- Dinv43355

MapMan bin: Coenzyme metabolism > FMN/FAD biosynthesis > ribitol kinase
Identifier: 7.10.1
Parent bin: Coenzyme metabolism > FMN/FAD biosynthesis
